Vitamin B6 metabolism - Fodinisporobacter ferrooxydans
KEGG pathway ffe00750
Organism: Fodinisporobacter ferrooxydans (Prokaryotes > Bacteria > Bacilli > Fodinisporobacter)
Projected from a reference pathway through KEGG orthologs, so not all of it need apply to this organism.
Only part of this genome's gene assignments is listed here.
Class: Metabolism > Metabolism of cofactors and vitamins

Reactions:
- 2-Oxo-3-hydroxy-4-phosphobutanoate <=> O-Phospho-4-hydroxy-L-threonine. O-Phospho-4-hydroxy-L-threonine + 2-Oxoglutarate <=> 2-Oxo-3-hydroxy-4-phosphobutanoate + L-Glutamate (R05085, EC 2.6.1.52). Catalysed by phosphoserine aminotransferase: serC (LSG31_22790).
- D-Ribose 5-phosphate + D-Glyceraldehyde 3-phosphate + L-Glutamine => Pyridoxal phosphate. D-Ribose 5-phosphate + D-Glyceraldehyde 3-phosphate + L-Glutamine <=> Pyridoxal phosphate + L-Glutamate + 3 H2O + Orthophosphate (R10089, EC 4.3.3.6). Catalysed by pyridoxal 5'-phosphate synthase pdxS subunit: pdxS (LSG31_02295), pdxS (LSG31_05860); pyridoxal 5'-phosphate synthase pdxT subunit: pdxT (LSG31_05865).
- O-Phospho-4-hydroxy-L-threonine => 4-Hydroxy-L-threonine. O-Phospho-4-hydroxy-L-threonine + H2O <=> 4-Hydroxy-L-threonine + Orthophosphate (R05086, EC 4.2.3.1). Catalysed by threonine synthase: thrC (LSG31_20085).

Modules complete in this genome:
- Pyridoxal phosphate biosynthesis, R5P + glyceraldehyde-3P + glutamine => pyridoxal-P (M00916)
